Protoporphyrin-IX biosynthesis in Acidihalobacter aeolianus

Class: Porphyrin-containing compound metabolism. Proteins placed by automatic annotation (unreviewed entries).

Sub-pathway: 5-aminolevulinate from L-glutamyl-tRNA(Glu)
Step 1 of 2: glutamyl-tRNA reductase (EC 1.2.1.70). Genes: hemA (BJI67_13930, A0A1D8KAL8)
  (S)-4-amino-5-oxopentanoate + tRNA(Glu) + NADP(+) = L-glutamyl-tRNA(Glu) + NADPH + H(+) [RHEA:12344]
Step 2 of 2: glutamate-1-semialdehyde 2,1-aminomutase (EC 5.4.3.8). Genes: hemL (BJI67_13640, A0A1D8KAG8)
  (S)-4-amino-5-oxopentanoate = 5-aminolevulinate [RHEA:14265]

Sub-pathway: coproporphyrinogen-III from 5-aminolevulinate
Step 1 of 4: porphobilinogen synthase (EC 4.2.1.24). Genes: BJI67_15050 (A0A1D8KB59)
  2 5-aminolevulinate = porphobilinogen + 2 H2O + H(+) [RHEA:24064]
Step 2 of 4: hydroxymethylbilane synthase (EC 2.5.1.61). Genes: hemC (BJI67_00075, A0A1D8K3Y5)
  4 porphobilinogen + H2O = hydroxymethylbilane + 4 NH4(+) [RHEA:13185]
Step 3 of 4: uroporphyrinogen-III synthase (EC 4.2.1.75). Genes: BJI67_00070 (A0A1D8K3Z2)
  hydroxymethylbilane = uroporphyrinogen III + H2O [RHEA:18965]
Step 4 of 4: uroporphyrinogen decarboxylase (EC 4.1.1.37). Genes: hemE (BJI67_14760, A0A1D8KB05)
  uroporphyrinogen III + 4 H(+) = coproporphyrinogen III + 4 CO2 [RHEA:19865]

Sub-pathway: protoporphyrinogen-IX from coproporphyrinogen-III (AdoMet route)
Step 1 of 1: coproporphyrinogen dehydrogenase (EC 1.3.98.3). Genes: BJI67_11580 (A0A1D8KCD5)
  coproporphyrinogen III + 2 S-adenosyl-L-methionine = protoporphyrinogen IX + 2 5'-deoxyadenosine + 2 L-methionine + 2 CO2 [RHEA:15425]

Sub-pathway: protoporphyrinogen-IX from coproporphyrinogen-III (O2 route)
Step 1 of 1: coproporphyrinogen oxidase (EC 1.3.3.3). Genes: hemF (BJI67_15045, A0A1D8KB64)
  coproporphyrinogen III + O2 + 2 H(+) = protoporphyrinogen IX + 2 CO2 + 2 H2O [RHEA:18257]
